A KEGG organism pathway
Organism: Thermococcus indicus (Prokaryotes > Archaea > Methanobacteriota > Thermococcus)
Derived from the reference map by orthology, which does not show that the pathway is active here.

Reaction sequence 1
(1) L-Aspartate => 4-Phospho-L-aspartate. ATP + L-Aspartate <=> ADP + 4-Phospho-L-aspartate (R00480, EC 2.7.2.4). Catalysed by aspartate kinase: FH039_03400.
(2) 4-Phospho-L-aspartate => L-Aspartate 4-semialdehyde. L-Aspartate 4-semialdehyde + Orthophosphate + NADP+ <=> 4-Phospho-L-aspartate + NADPH + H+ (R02291, EC 1.2.1.11). Catalysed by aspartate-semialdehyde dehydrogenase: asd (FH039_03410).
(3) L-Aspartate 4-semialdehyde <=> L-Homoserine. L-Homoserine + NAD+ <=> L-Aspartate 4-semialdehyde + NADH + H+ (R01773, EC 1.1.1.3). Catalysed by homoserine dehydrogenase: FH039_02655. Alternatively: L-Homoserine + NADP+ <=> L-Aspartate 4-semialdehyde + NADPH + H+ (R01775, EC 1.1.1.3). Catalysed by homoserine dehydrogenase: FH039_02655.
(4) L-Homoserine => O-Phospho-L-homoserine. ATP + L-Homoserine <=> ADP + O-Phospho-L-homoserine (R01771, EC 2.7.1.39). Catalysed by homoserine kinase: FH039_03405.
(5) O-Phospho-L-homoserine => L-Threonine. O-Phospho-L-homoserine + H2O <=> L-Threonine + Orthophosphate (R01466, EC 4.2.3.1). Catalysed by threonine synthase: FH039_03225, FH039_03495, thrC (FH039_11430).

Reaction sequence 2
(1) 3-Phospho-D-glycerate <=> 3-Phosphonooxypyruvate. 3-Phospho-D-glycerate + NAD+ <=> 3-Phosphonooxypyruvate + NADH + H+ (R01513, EC 1.1.1.95). Catalysed by D-3-phosphoglycerate dehydrogenase / 2-oxoglutarate reductase: FH039_11705.
(2) 3-Phosphonooxypyruvate <=> O-Phospho-L-serine. O-Phospho-L-serine + 2-Oxoglutarate <=> 3-Phosphonooxypyruvate + L-Glutamate (R04173, EC 2.6.1.52). Catalysed by phosphoserine transaminase: FH039_02830.
(3) O-Phospho-L-serine => L-Serine. O-Phospho-L-serine + H2O <=> L-Serine + Orthophosphate (R00582, EC 3.1.3.3). Catalysed by phosphoserine phosphatase: FH039_09975.

Reaction sequence 3 (genes listed for only part of it)
(1) Glycine + Lipoylprotein <=> [Protein]-S8-aminomethyldihydrolipoyllysine + CO2 (R03425, EC 1.4.4.2). Catalysed by glycine cleavage system P protein (glycine dehydrogenase) subunit 1: FH039_04180; glycine cleavage system P protein (glycine dehydrogenase) subunit 2: FH039_04175.
(2) [Protein]-S8-aminomethyldihydrolipoyllysine + Tetrahydrofolate <=> Dihydrolipoylprotein + 5,10-Methylenetetrahydrofolate + Ammonia (R04125, EC 2.1.2.10). Catalysed by glycine cleavage system T protein (aminomethyltransferase): gcvT (FH039_11890).
(3) Dihydrolipoylprotein => Lipoylprotein. Reaction R03815. No gene is listed for this step.
(4) From the substrate of step 2: Glycine + Tetrahydrofolate => Ammonia + 5,10-Methylenetetrahydrofolate. Glycine + Tetrahydrofolate + NAD+ <=> 5,10-Methylenetetrahydrofolate + Ammonia + CO2 + NADH + H+ (R01221, EC 1.4.1.27). Catalysed by glycine cleavage system P protein (glycine dehydrogenase) subunit 1: FH039_04180; glycine cleavage system P protein (glycine dehydrogenase) subunit 2: FH039_04175; glycine cleavage system T protein (aminomethyltransferase): gcvT; glycine cleavage system H protein: gcvH (FH039_10960).

Further reactions
* Glycine <=> L-Serine. 5,10-Methylenetetrahydrofolate + Glycine + H2O <=> Tetrahydrofolate + L-Serine (R00945, EC 2.1.2.1). Catalysed by glycine hydroxymethyltransferase: FH039_07030.
* Glycine <=> L-2-Amino-3-oxobutanoic acid. Acetyl-CoA + Glycine <=> CoA + L-2-Amino-3-oxobutanoic acid (R00371, EC 2.3.1.29). Catalysed by glycine C-acetyltransferase: FH039_11385.
* L-Threonine => L-2-Amino-3-oxobutanoic acid. L-Threonine + NAD+ <=> L-2-Amino-3-oxobutanoic acid + NADH + H+ (R01465, EC 1.1.1.103). Catalysed by threonine 3-dehydrogenase: tdh (FH039_05025).
* L-Serine => Phosphatidylserine. CDP-diacylglycerol + L-Serine <=> CMP + Phosphatidylserine (R01800, EC 2.7.8.8). Catalysed by CDP-diacylglycerol---serine O-phosphatidyltransferase: FH039_00755.
* L-Serine => L-Tryptophan. L-Serine + Indoleglycerol phosphate <=> L-Tryptophan + D-Glyceraldehyde 3-phosphate + H2O (R02722, EC 4.2.1.20). Catalysed by tryptophan synthase beta chain: FH039_03415.
* D-Glycerate => 2-Phospho-D-glycerate. D-Glycerate + ATP <=> 2-Phospho-D-glycerate + ADP (R08572, EC 2.7.1.165). Catalysed by glycerate 2-kinase: FH039_10255.
* 2-Phospho-D-glycerate <=> 3-Phospho-D-glycerate (R01518, EC 5.4.2.12). Catalysed by 2,3-bisphosphoglycerate-independent phosphoglycerate mutase: FH039_05260.

This pathway is Glycine, serine and threonine metabolism - Thermococcus indicus.
KEGG pathway tic00260
Class: Metabolism > Amino acid metabolism

Modules complete in this genome
* Serine biosynthesis, glycerate-3P => serine (M00020)
* Threonine biosynthesis, aspartate => homoserine => threonine (M00018)
